One subsystem of 71388.4 (emmamglass/ProbioticsAndWomensHealth), a genome-scale metabolic model of Vibrio halioticoli: 15 reactions and 18 genes.
The model file names no subsystems; reactions are grouped by the subsystem or pathway that their identifiers have in BiGG, VMH, KEGG or MetaCyc, so a group may be only a fragment of its pathway.
The model names genes by KEGG entries, such as sdz:Asd1617_00381. These are probably homologs, not this organism's own genes.

1. (R)-Pantoate:NADP+ 2-oxidoreductase, EC 1.1.1.169
   Pantoate + NADP <-> 2-Dehydropantoate + NADPH + H+  (cytosol)
   Genes: sdz:Asd1617_00381 or vbr:A6E01_03080

2. 3-CH3-2-OXOBUTANOATE-OH-CH3-XFER-RXN, EC 2.1.2.11
   H2O + 3-Methyl-2-oxobutanoate + 5-10-Methylenetetrahydrofolate <-> Tetrahydrofolate + 2-Dehydropantoate  (cytosol)
   Genes: vbr:A6E01_10570

3. Acetolactate Synthase, EC 2.2.1.6
   2 Pyruvate + H+ -> ALCTT + CO2  (cytosol)
   Genes: rub:GBA63_11955 or vbr:A6E01_00160 or vbr:A6E01_01685 or vbr:A6E01_00155 or vbr:A6E01_01680

4. 2,3-Dihydroxy-3-Methylbutanoate:Nadp+ Oxidoreductase (Isomerizing), EC 1.1.1.86
   NADPH + H+ + ALCTT <-> NADP + 2,3-Dihydroxy-isovalerate  (cytosol)
   Genes: vbr:A6E01_12715

5. 2,3-Dihydroxy-3-methylbutanoate hydro-lyase, EC 4.2.1.9
   2,3-Dihydroxy-isovalerate -> H2O + 3-Methyl-2-oxobutanoate  (cytosol)
   Genes: vbr:A6E01_00145

6. ATP:pantothenate 4'-phosphotransferase, EC 2.7.1.33, 2.7.1.34
   Pantetheine + ATP <-> Phosphopantetheine + ADP + H+  (cytosol)
   Genes: vbr:A6E01_12470

7. Pantetheine-Phosphate Adenylyltransferase, EC 2.7.7.3
   Phosphopantetheine + ATP -> Dephospho-CoA + PPi  (cytosol)
   Genes: vbr:A6E01_00850

8. Dephospho-CoA nucleotidohydrolase, EC 3.6.1.9
   H2O + Dephospho-CoA <-> AMP + 2 H+ + Phosphopantetheine  (cytosol)
   Genes: vbr:A6E01_10860

9. [Acyl-carrier-protein] 4'-pantetheine-phosphohydrolase, EC 3.1.4.14
   H2O + ACP <-> apo-ACP + 2 H+ + Phosphopantetheine  (cytosol)
   Genes: vbr:A6E01_16310

10. CoA:apo-[acyl-carrier-protein] pantetheinephosphotransferase, EC 2.7.8.-, 2.7.8.7
   CoA + apo-ACP <-> Adenosine 3-5-bisphosphate + ACP  (cytosol)
   Genes: vbr:A6E01_10880

11. Dephospho-Coa Kinase, EC 2.7.1.24
   ATP + Dephospho-CoA -> ADP + CoA + H+  (cytosol)
   Genes: vbr:A6E01_10650 or asu:Asuc_0609

12. ATP:pantothenate 4'-phosphotransferase, EC 2.7.1.33
   ATP + PAN <-> 4-phosphopantothenate + ADP + H+  (cytosol)
   Genes: vbr:A6E01_12470

13. (R)-4'-Phosphopantothenate:L-Cysteine Ligase, EC 6.3.2.5
   4-phosphopantothenate + CTP + L-Cysteine -> PPi + CMP + 2 H+ + (R)-4'-Phosphopantothenoyl-L-cysteine  (cytosol)
   Genes: vbr:A6E01_12365

14. ATP:pantothenate 4'-phosphotransferase, EC 2.7.1.33
   N-Pantothenoylcysteine + ATP <-> (R)-4'-Phosphopantothenoyl-L-cysteine + ADP + H+  (cytosol)
   Genes: vbr:A6E01_12470

15. N-[(R)-4'-Phosphopantothenoyl]-L-cysteine carboxy-lyase, EC 4.1.1.36
   (R)-4'-Phosphopantothenoyl-L-cysteine + H+ -> CO2 + Phosphopantetheine  (cytosol)
   Genes: vbr:A6E01_12365

Genes: vbr:A6E01_00145, sdz:Asd1617_00381, vbr:A6E01_03080, rub:GBA63_11955, vbr:A6E01_00160, vbr:A6E01_01685, vbr:A6E01_00155, vbr:A6E01_01680, vbr:A6E01_00850, vbr:A6E01_12470, vbr:A6E01_16310, vbr:A6E01_10860, vbr:A6E01_10880, vbr:A6E01_10570, vbr:A6E01_10650, asu:Asuc_0609, vbr:A6E01_12715, vbr:A6E01_12365

Subsystem: Pantothenate and CoA biosynthesis